Organism: Alloprevotella rava F0323. Proteins placed by automatic annotation (unreviewed entries).

Sub-pathway: (R)-pantoate from 3-methyl-2-oxobutanoate
Step 1 of 2: 3-methyl-2-oxobutanoate hydroxymethyltransferase (EC 2.1.2.11). Genes: panB (HMPREF9332_00053, G5G903)
  (6R)-5,10-methylene-5,6,7,8-tetrahydrofolate + 3-methyl-2-oxobutanoate + H2O = 2-dehydropantoate + (6S)-5,6,7,8-tetrahydrofolate [RHEA:11824]

Sub-pathway: beta-alanine from L-aspartate
Step 1 of 1: aspartate 1-decarboxylase (EC 4.1.1.11). Genes: panD (HMPREF9332_01668, G5GDL7)
  L-aspartate + H(+) = beta-alanine + CO2 [RHEA:19497]

Sub-pathway: (R)-pantothenate from (R)-pantoate and beta-alanine
Step 1 of 1: pantoate--beta-alanine ligase (AMP-forming) (EC 6.3.2.1). Genes: panC (HMPREF9332_01667, G5GDL6)
  (R)-pantoate + beta-alanine + ATP = (R)-pantothenate + AMP + diphosphate + H(+) [RHEA:10912]

Pathway: (R)-pantothenate biosynthesis (cofactor biosynthesis) in Alloprevotella rava F0323.
